# RAC-alpha serine/threonine-protein kinase (AKT1, UniProt Q5ER96)

Organism: Bos taurus
EC: 2.7.11.1

## Function
AKT1 is one of 3 closely related serine/threonine-protein kinases (AKT1, AKT2 and AKT3) called the AKT kinase, and which regulate many processes including metabolism, proliferation, cell survival, growth and angiogenesis. This is mediated through serine and/or threonine phosphorylation of a range of downstream substrates. Over 100 substrate candidates have been reported so far, but for most of them, no isoform specificity has been reported. AKT is responsible of the regulation of glucose uptake by mediating insulin-induced translocation of the SLC2A4/GLUT4 glucose transporter to the cell surface. Phosphorylation of PTPN1 at 'Ser-50' negatively modulates its phosphatase activity preventing dephosphorylation of the insulin receptor and the attenuation of insulin signaling. Phosphorylation of TBC1D4 triggers the binding of this effector to inhibitory 14-3-3 proteins, which is required for insulin-stimulated glucose transport. AKT regulates also the storage of glucose in the form of glycogen by phosphorylating GSK3A at 'Ser-21' and GSK3B at 'Ser-9', resulting in inhibition of its kinase activity. Phosphorylation of GSK3 isoforms by AKT is also thought to be one mechanism by which cell proliferation is driven. AKT regulates also cell survival via the phosphorylation of MAP3K5 (apoptosis signal-related kinase). Phosphorylation of 'Ser-83' decreases MAP3K5 kinase activity stimulated by oxidative stress and thereby prevents apoptosis. AKT mediates insulin-stimulated protein synthesis by phosphorylating TSC2 at 'Ser-939' and 'Thr-1462', thereby activating mTORC1 signaling and leading to both phosphorylation of 4E-BP1 and in activation of RPS6KB1. AKT is involved in the phosphorylation of members of the FOXO factors (Forkhead family of transcription factors), leading to binding of 14-3-3 proteins and cytoplasmic localization. In particular, FOXO1 is phosphorylated at 'Thr-24', 'Ser-256' and 'Ser-319'. FOXO3 and FOXO4 are phosphorylated on equivalent sites. AKT has an important role in the regulation of NF-kappa-B-dependent gene transcription and positively regulates the activity of CREB1 (cyclic AMP (cAMP)-response element binding protein). The phosphorylation of CREB1 induces the binding of accessory proteins that are necessary for the transcription of pro-survival genes such as BCL2 and MCL1. AKT phosphorylates 'Ser-454' on ATP citrate lyase (ACLY), thereby potentially regulating ACLY activity and fatty acid synthesis. Activates the 3B isoform of cyclic nucleotide phosphodiesterase (PDE3B) via phosphorylation of 'Ser-273', resulting in reduced cyclic AMP levels and inhibition of lipolysis. Phosphorylates PIKFYVE on 'Ser-318', which results in increased PI(3)P-5 activity. The Rho GTPase-activating protein DLC1 is another substrate and its phosphorylation is implicated in the regulation cell proliferation and cell growth. AKT plays a role as key modulator of the AKT-mTOR signaling pathway controlling the tempo of the process of newborn neurons integration during adult neurogenesis, including correct neuron positioning, dendritic development and synapse formation. Signals downstream of phosphatidylinositol 3-kinase (PI(3)K) to mediate the effects of various growth factors such as platelet-derived growth factor (PDGF), epidermal growth factor (EGF), insulin and insulin-like growth factor I (IGF-I). AKT mediates the antiapoptotic effects of IGF-I. Essential for the SPATA13-mediated regulation of cell migration and adhesion assembly and disassembly. May be involved in the regulation of the placental development. Phosphorylates STK4/MST1 at 'Thr-120' and 'Thr-387' leading to inhibition of its: kinase activity, nuclear translocation, autophosphorylation and ability to phosphorylate FOXO3. Phosphorylates STK3/MST2 at 'Thr-117' and 'Thr-384' leading to inhibition of its: cleavage, kinase activity, autophosphorylation at Thr-180, binding to RASSF1 and nuclear translocation. Phosphorylates SRPK2 and enhances its kinase activity towards SRSF2 and ACIN1 and promotes its nuclear translocation. nuclear translocation. Phosphorylates RAF1 at 'Ser-259' and negatively regulates its activity. Phosphorylation of BAD stimulates its pro-apoptotic activity (By similarity). Phosphorylates KAT6A at 'Thr-369' and this phosphorylation inhibits the interaction of KAT6A with PML and negatively regulates its acetylation activity towards p53/TP53 (By similarity).

## Reactions catalysed
Inhibitor of nuclear factor kappa-B kinase subunit alpha + Inhibitor of nuclear factor kappa-B kinase subunit beta => Inhibitor of nuclear factor kappa-B kinase subunit alpha + Inhibitor of nuclear factor kappa-B kinase subunit beta + Phosphate

## Reactions it takes part in
PIP3(16:0/16:0) + RAC-alpha serine/threonine-protein kinase => PIP3(16:0/16:0) + RAC-alpha serine/threonine-protein kinase
PIP3(16:0/16:0) + RAC-alpha serine/threonine-protein kinase => PIP3(16:0/16:0) + RAC-alpha serine/threonine-protein kinase + Phosphate; catalysed by 3-phosphoinositide-dependent protein kinase 1
[Pyruvate dehydrogenase [lipoamide]] kinase isozyme 1, mitochondrial => RAC-alpha serine/threonine-protein kinase
RAC-alpha serine/threonine-protein kinase => RAC-alpha serine/threonine-protein kinase with phosphorylation ; catalysed by 3-phosphoinositide-dependent protein kinase 1

## Regulation
PI3K activates (+) RAC-alpha serine/threonine-protein kinase
RAC-alpha serine/threonine-protein kinase activates (+) NF-κB